Coenzyme A biosynthesis in Pseudomonas nabeulensis

Class: Cofactor biosynthesis. Proteins placed by automatic annotation (unreviewed entries).

Sub-pathway: CoA from (R)-pantothenate
Step 1 of 5: pantothenate kinase (EC 2.7.1.33). Genes: coaX (DYL61_11815, A0A4Z0B4J6)
  (R)-pantothenate + ATP = (R)-4'-phosphopantothenate + ADP + H(+) [RHEA:16373]
Step 3 of 5: phosphopantothenoylcysteine decarboxylase (EC 4.1.1.36); phosphopantothenate--cysteine ligase (CTP) (EC 6.3.2.5). Genes: coaBC (DYL61_26630, A0A4Z0ALJ6)
  N-[(R)-4-phosphopantothenoyl]-L-cysteine + H(+) = (R)-4'-phosphopantetheine + CO2 [RHEA:16793]
  (R)-4'-phosphopantothenate + L-cysteine + CTP = N-[(R)-4-phosphopantothenoyl]-L-cysteine + CMP + diphosphate + H(+) [RHEA:19397]
Step 4 of 5: pantetheine-phosphate adenylyltransferase (EC 2.7.7.3). Genes: coaD (DYL61_14150, A0A4Z0B5D6)
  (R)-4'-phosphopantetheine + ATP + H(+) = 3'-dephospho-CoA + diphosphate [RHEA:19801]
Step 5 of 5: dephospho-CoA kinase (EC 2.7.1.24). Genes: coaE (DYL61_05680, A0A4Z0B8M9)
  3'-dephospho-CoA + ATP = ADP + CoA + H(+) [RHEA:18245]
